A KEGG organism pathway
Organism: Thermus thermophilus HB27 (Prokaryotes > Bacteria > Deinococcota > Thermus)
Genes are placed on KEGG's reference pathway by orthology. The organism may not use every step.

[Reactions]
* L-Tyrosine <=> 3-(4-Hydroxyphenyl)pyruvate. L-Tyrosine + 2-Oxoglutarate <=> 3-(4-Hydroxyphenyl)pyruvate + L-Glutamate (R00734, EC 2.6.1.1, 2.6.1.9). Catalysed by aspartate aminotransferase: TT_C1960; histidinol-phosphate aminotransferase: TT_C0060, TT_P0022.

The pathway described above: Novobiocin biosynthesis - Thermus thermophilus HB27
KEGG pathway tth00401
Class: Metabolism > Biosynthesis of other secondary metabolites
